Organism: Lactuca sativa
Source: MapMan bin assignment (PLAZA 5.0)

Genes assigned to this bin (1):
- Lsat_1_v5_gn_3_67200

MapMan bin: Cellular respiration > oxidative phosphorylation > cytochrome c oxidase complex > accessory assembly components > component COX11
Identifier: 2.4.5.2.1
Parent bin: Cellular respiration > oxidative phosphorylation > cytochrome c oxidase complex > accessory assembly components
